Organism: Latilactobacillus fuchuensis. Proteins placed by automatic annotation (unreviewed entries).

Sub-pathway: glycerone phosphate from L-rhamnose
Step 1 of 3: L-rhamnose isomerase (EC 5.3.1.14). Genes: rhaA (LFUMFP_210096, A0A2N9DUV2)
  L-rhamnopyranose = L-rhamnulose [RHEA:23160]
Step 2 of 3: rhamnulokinase (EC 2.7.1.5). Genes: rhaB (LFUMFP_210094, A0A2N9DUY0)
  L-rhamnulose + ATP = L-rhamnulose 1-phosphate + ADP + H(+) [RHEA:20117]
Step 3 of 3: rhamnulose-1-phosphate aldolase (EC 4.1.2.19). Genes: rhaD (LFUMFP_210097, A0A2N9DUV5)
  L-rhamnulose 1-phosphate = (S)-lactaldehyde + dihydroxyacetone phosphate [RHEA:19689]

Pathway: L-rhamnose degradation (carbohydrate degradation) in Latilactobacillus fuchuensis.
